EMBL GEMs Flavobacterium gilvum EM1308: Sterol Biosynthesis
Organism: Flavobacterium gilvum EM1308
3 reactions and 1 gene.
The model file names no subsystems; reactions are grouped by the subsystem or pathway that their identifiers have in BiGG, VMH, KEGG or MetaCyc, so a group may be only a fragment of its pathway.

1. Mevalonate kinase  utp, EC 2.7.1.36
   UTP + R Mevalonate → H+ + UDP + R 5 Phosphomevalonate  (cytosol)

2. Phosphomevalonate kinase, EC 2.7.4.2
   ATP + R 5 Phosphomevalonate → ADP + R 5 Diphosphomevalonate  (cytosol)

3. Diphosphomevalonate decarboxylase, EC 4.1.1.33
   ATP + R 5 Diphosphomevalonate → ADP + CO2 + Isopentenyl diphosphate + Phosphate  (cytosol)
   Genes: WP_035639533.1